A KEGG organism pathway
Organism: Cuniculiplasma divulgatum (Prokaryotes > Archaea > Thermoplasmatota > Cuniculiplasma)
Projected from a reference pathway through KEGG orthologs, so not all of it need apply to this organism.

[Genes]
  CPM_1375: peptide chain release factor 1 [K03265]
  CPM_0317: mRNA surveillance factor aPelota [K06965]

The pathway described above: mRNA surveillance pathway - Cuniculiplasma divulgatum
KEGG pathway cdiv03015
Class: Genetic Information Processing > Translation

The mRNA surveillance pathway is a quality control mechanism that detects and degrades abnormal mRNAs. These pathways include nonsense-mediated mRNA decay (NMD), nonstop mRNA decay (NSD), and no-go decay (NGD). NMD is a mechanism that eliminates mRNAs containing premature translation-termination codons (PTCs). In vertebrates, PTCs trigger efficient NMD when located upstream of an exon junction complex (EJC). Upf3, together with Upf1 and Upf2, may signal the presence of the PTC to the 5'end of the transcript, resulting in decapping and rapid exonucleolytic digestion of the mRNA. In the NSD pathway, which targets mRNAs lacking termination codons, the ribosome is believed to translate through the 3' untranslated region and stall at the end of the poly(A) tail. NSD involves an eRF3-like protein, Ski7p, which is hypothesized to bind the empty A site of the ribosome and recruit the exosome to degrade the mRNA from the 3' end. NGD targets mRNAs with stalls in translation elongation for endonucleolytic cleavage in a process involving the Dom34 and Hbs1 proteins.
